Aromatic Compounds Degradation, Toluene Pathway in Bacillus halosaccharovorans DSM 25387
Subsystem of EMBL GEMs Bacillus halosaccharovorans DSM 25387, a genome-scale metabolic model of Bacillus halosaccharovorans DSM 25387. It holds 5 reactions and 5 genes.
The model file names no subsystems; reactions are grouped by the subsystem or pathway that their identifiers have in BiGG, VMH, KEGG or MetaCyc, so a group may be only a fragment of its pathway.

1. Catechol 2 3 dioxygenase, EC 1.13.11.2
   O2 + Catechol => 2-Hydroxymuconate semialdehyde  (cytosol)
   Genes: WP_078435081.1

2. 2 Hydroxymuconate semialdehyde, EC 1.2.1.85
   H2O + NAD+ + 2-Hydroxymuconate semialdehyde => 3 H+ + NADH + 2-Hydroxymuconate  (cytosol)
   Genes: WP_078435072.1

3. 4 oxalocrotonate tautomerase, EC 5.3.2.6
   2-Hydroxymuconate <=> 4-oxalocrotonate  (cytosol)
   Genes: WP_078435069.1

4. 4 oxalocrotonate decarboxylase
   H+ + 4-oxalocrotonate => CO2 + 2-Oxopent-4-enoate  (cytosol)
   Genes: WP_078432873.1

5. 2 hydroxymuconic semi aldehyde, EC 3.7.1.9
   H2O + 2-Hydroxymuconate semialdehyde => Formate + 2 H+ + 2-Oxopent-4-enoate  (cytosol)
   Genes: WP_078433771.1